Oxidative phosphorylation - Peptoclostridium acidaminophilum
KEGG pathway eac00190
Organism: Peptoclostridium acidaminophilum (Prokaryotes > Bacteria > Clostridia > Peptoclostridium)
Derived from the reference map by orthology, which does not show that the pathway is active here.
Class: Metabolism > Energy metabolism

Reactions
  Ubiquinone + NADH + H+ => Ubiquinol + NAD+. Ubiquinone + NADH + H+ + 4 H+ <=> Ubiquinol + NAD+ + 4 H+ (R11945, EC 7.1.1.2). Catalysed by NADH-quinone oxidoreductase subunit E: nuoE (EAL2_c08410); NADH-quinone oxidoreductase subunit F: nuoF2 (EAL2_c08420), nuoF (EAL2_c20430), nuoF (EAL2_808p02640); NADH-quinone oxidoreductase subunit G: EAL2_c08430.

Other genes on the map
  atpA (EAL2_c03900): ATP synthase subunit alpha [K02111; EC 7.1.2.2, 7.2.2.1]
  atpD2 (EAL2_c03920): ATP synthase subunit beta [K02112; EC 7.1.2.2, 7.2.2.1]
  atpG (EAL2_c03910): ATP synthase gamma chain [K02115]
  atpH (EAL2_c03890): ATP synthase subunit delta, sodium ion specific [K02113]
  atpC (EAL2_c03930): ATP synthase epsilon chain [K02114]
  atpB (EAL2_c03860): ATP synthase subunit a [K02108]
  atpF (EAL2_c03880): ATP synthase subunit b, sodium ion specific [K02109]
  EAL2_c03870: hypothetical protein [K02110]
  atpA2 (EAL2_c03550): V-type ATP synthase alpha chain 2 [K02117; EC 7.1.2.2, 7.2.2.1]
  atpA (EAL2_808p05260): V-type ATP synthase alpha chain [K02117; EC 7.1.2.2, 7.2.2.1]
  atpB2 (EAL2_c03560): V-type ATP synthase beta chain 2 [K02118]
  atpB (EAL2_808p05250): V-type ATP synthase beta chain [K02118]
  EAL2_c03500: putative V-type sodium ATP synthase subunit C [K02119]
  EAL2_808p05280: hypothetical protein [K02119]
  atpD1 (EAL2_c03570): V-type ATP synthase subunit D [K02120]
  atpD (EAL2_808p05240): V-type ATP synthase subunit D [K02120]
  atpE (EAL2_808p05290): V-type proton ATPase subunit E [K02121]
  EAL2_c03530: archaeal/vacuolar-type H+-ATPase subunit F [K02122]
  EAL2_808p05270: hypothetical protein [K02122]
  EAL2_808p05320: hypothetical protein [K02107]
  ntpI (EAL2_c03510): V-type sodium ATPase subunit I [K02123]
  ntpI (EAL2_808p05310): V-type sodium ATPase subunit I [K02123]
  EAL2_c03520: hypothetical protein [K02124]
  EAL2_808p05300: H/transporting two-sector ATPase C subunit [K02124]
  ppaC (EAL2_c10190): manganese-dependent inorganic pyrophosphatase PpaC [K15986; EC 3.6.1.1]
  ppk (EAL2_c14170): polyphosphate kinase Ppk [K00937; EC 2.7.4.1]

Modules complete in this genome
  F-type ATPase, prokaryotes and chloroplasts (M00157)
  V/A-type ATPase, prokaryotes (M00159)
